Organism: Chara braunii
Source: MapMan bin assignment (PLAZA 5.0)

P4-type ATPase component (9):
CBR_g7955, CBR_g38283, CBR_g38278, CBR_g29777, CBR_g34949, CBR_g40147, CBR_g26338, CBR_g6606, CBR_g26340

Regulatory component (4):
CBR_g12615 CBR_g48129 CBR_g6595 CBR_g80039

MapMan bin: Lipid metabolism > lipid trafficking > endoplasmic reticulum-plastid lipid transfer > phospholipid transverse translocation > ALA-ALIS flippase complex
Identifier: 5.8.2.1.1
Parent bin: Lipid metabolism > lipid trafficking > endoplasmic reticulum-plastid lipid transfer > phospholipid transverse translocation
Child terms with annotated genes: Lipid metabolism > lipid trafficking > endoplasmic reticulum-plastid lipid transfer > phospholipid transverse translocation > ALA-ALIS flippase complex > P4-type ATPase component ALA (9); Lipid metabolism > lipid trafficking > endoplasmic reticulum-plastid lipid transfer > phospholipid transverse translocation > ALA-ALIS flippase complex > regulatory component ALIS (4)
